Sulfate assimilation in Aspergillus niger CBS 513.88

Class: Sulfur metabolism. Proteins placed by automatic annotation (unreviewed entries).

Member: adenylyl-sulfate kinase (EC 2.7.1.25); sulfate adenylyltransferase (EC 2.7.7.4). Genes: MET3 (An11g09790, A5ABM9)
  adenosine 5'-phosphosulfate + ATP = 3'-phosphoadenylyl sulfate + ADP + H(+) [RHEA:24152]
  sulfate + ATP + H(+) = adenosine 5'-phosphosulfate + diphosphate [RHEA:18133]
